Glycerol Metabolism IV (Glycerophosphoglycerol) (PW554504)

Organism: Bacteroides sp. 2_2_4
Category: Metabolic
Propagated by homology from PW000917

Summary:
Glycerol metabolism starts with glycerol is introduced into the cytoplasm through a glycerol channel GlpF Glycerol is then phosphorylated through an ATP mediated glycerol kinase resulting in a Glycerol 3-phosphate. This compound can also be obtained through glycerophosphoglycerol reacting with water through a glycerophosphoryl diester phosphodiesterase producing a benzyl alcohol, a hydrogen ion and a glycerol 3-phosphate or the campound can be introduced into the cytoplasm through a glycerol-3-phosphate:phosphate antiporter. Glycerol 3-phosphate is then metabolized into a dihydroxyacetone phosphate in both aerobic or anaerobic conditions. In anaerobic conditions the metabolism is done through the reaction of glycerol 3-phosphate with a menaquinone mediated by a glycerol-3-phosphate dehydrogenase protein complex. In aerobic conditions, the metabolism is done through the reaction of glycerol 3-phosphate with ubiquinone mediated by a glycerol-3-phosphate dehydrogenase [NAD(P]+]. Dihydroxyacetone phosphate is then introduced into the fructose metabolism by turning a dihydroxyacetone into an isomer through a triosephosphate isomerase resulting in a D-glyceraldehyde 3-phosphate which in turn reacts with a phosphate through a NAD dependent Glyceraldehyde 3-phosphate dehydrogenase resulting in a glyceric acid 1,3-biphosphate. This compound is desphosphorylated by a phosphoglycerate kinase resulting in a 3-phosphoglyceric acid.This compound in turn can either react with a 2,3-bisphosphoglycerate-independent phosphoglycerate mutase or a 2,3-bisphosphoglycerate-independent phosphoglycerate mutase resulting in a 2-phospho-D-glyceric acid. This compound interacts with an enolase resulting in a phosphoenolpyruvic acid and water. Phosphoenolpyruvic acid can react either through a AMP driven phosphoenoylpyruvate synthase or a ADP driven pyruvate kinase protein complex resulting in a pyruvic acid. Pyruvic acid reacts with CoA through a NAD driven pyruvate dehydrogenase complex resulting in a carbon dioxide and a Acetyl-CoA which gets incorporated into the TCA cycle pathway.

Reactions among these elements:
1. Dihydroxyacetone phosphate <=> D-Glyceraldehyde 3-phosphate; enzyme: Triosephosphate isomerase, triosephosphate isomerase
2. D-Glyceraldehyde 3-phosphate + NAD => Glyceric acid 1,3-biphosphate + Phosphate + NADH; enzyme: Glyceraldehyde-3-phosphate dehydrogenase
3. Glyceric acid 1,3-biphosphate + Adenosine diphosphate => Adenosine triphosphate + 3-Phosphoglyceric acid; enzyme: phosphoglycerate kinase
4. 3-Phosphoglyceric acid => 2-Phospho-D-glyceric acid; enzyme: 2,3-bisphosphoglycerate-independent phosphoglycerate mutase
5. 2-Phospho-D-glyceric acid => Phosphoenolpyruvic acid + Water; enzyme: enolase
6. Phosphoenolpyruvic acid + Adenosine diphosphate + Hydrogen Ion => Adenosine triphosphate + Pyruvic acid; enzyme: pyruvate kinase, Pyruvate kinase
7. NAD + Coenzyme A + Pyruvic acid => Acetyl-CoA + Carbon dioxide + NADH
8. Dihydroxyacetone phosphate + NADH + Hydrogen Ion <=> Glycerol 3-phosphate + NAD; enzyme: Glycerol-3-phosphate dehydrogenase
9. β-D-Glucose 6-phosphate <=> Fructose 6-phosphate; enzyme: Glucose-6-phosphate isomerase
10. Fructose 6-phosphate + Adenosine triphosphate => Fructose 1,6-bisphosphate + Hydrogen Ion + Adenosine diphosphate; enzyme: ATP-dependent 6-phosphofructokinase

Proteins:
Phosphoribosylformylglycinamidine synthase; Phosphoglycerate kinase; Enolase; Pyruvate kinase; Glycerophosphodiester phosphodiesterase; Oxidoreductase; ATP-dependent 6-phosphofructokinase; Ribokinase; Fructose-bisphosphate aldolase; Glyceraldehyde-3-phosphate dehydrogenase; Glycerol-3-phosphate dehydrogenase; Triosephosphate isomerase; 2,3-bisphosphoglycerate-dependent phosphoglycerate mutase; 2,3-bisphosphoglycerate-independent phosphoglycerate mutase; Glucose-6-phosphate isomerase; Pgi

Genes in the diagram:
groS, BSCG_00074, BSCG_00094

Compounds and other labels in the diagram:
2-Phospho-D-glyceric acid; 3-Phosphoglyceric acid; Acetyl-CoA; Adenosine diphosphate; Adenosine monophosphate; Adenosine triphosphate; Amino acid; Benzyl alcohol; Calcium; Carbohydrate; Carbon dioxide; Coenzyme A; D-Glyceraldehyde 3-phosphate; Dihydroxyacetone phosphate; Disulfide ; FAD; Fructose 1,6-bisphosphate; Fructose 6-phosphate; Glyceric acid 1,3-biphosphate; Glycerol; Glycerol 3-phosphate; Glycerophosphoglycerol; Hydrogen Ion; Magnesium; Menaquinol 8; menaquinone-8; NAD; NADH; Phosphate; Phosphoenolpyruvic acid; Protein; Pyridine; Pyruvic acid; Ubiquinol-1; Ubiquinone-1; Water; β-D-Glucose 6-phosphate